IMP biosynthesis via de novo pathway in Ectocarpus siliculosus

Class: Purine metabolism. Proteins placed by automatic annotation (unreviewed entries).

Sub-pathway: 5-amino-1-(5-phospho-D-ribosyl)imidazole-4-carboxylate from 5-amino-1-(5-phospho-D-ribosyl)imidazole (carboxylase route)
Step 1 of 1: phosphoribosylaminoimidazole carboxylase (EC 4.1.1.21). Genes: Esi_0117_0013 (D7FI27)
  5-amino-1-(5-phospho-D-ribosyl)imidazole-4-carboxylate + H(+) = 5-amino-1-(5-phospho-beta-D-ribosyl)imidazole + CO2 [RHEA:10792]

Sub-pathway: 5-amino-1-(5-phospho-D-ribosyl)imidazole-4-carboxamide from 5-amino-1-(5-phospho-D-ribosyl)imidazole-4-carboxylate
Step 1 of 2: phosphoribosylaminoimidazolesuccinocarboxamide synthase (EC 6.3.2.6). Genes: Esi_0096_0015 (D7G980)
  5-amino-1-(5-phospho-D-ribosyl)imidazole-4-carboxylate + L-aspartate + ATP = (2S)-2-[5-amino-1-(5-phospho-beta-D-ribosyl)imidazole-4-carboxamido]succinate + ADP + phosphate + 2 H(+) [RHEA:22628]
Step 2 of 2: adenylosuccinate lyase (EC 4.3.2.2). Genes: Adsl (Esi_0157_0025, D8LG38)
  (2S)-2-[5-amino-1-(5-phospho-beta-D-ribosyl)imidazole-4-carboxamido]succinate = 5-amino-1-(5-phospho-beta-D-ribosyl)imidazole-4-carboxamide + fumarate [RHEA:23920]
  N(6)-(1,2-dicarboxyethyl)-AMP = fumarate + AMP [RHEA:16853]

Sub-pathway: N(1)-(5-phospho-D-ribosyl)glycinamide from 5-phospho-alpha-D-ribose 1-diphosphate
Step 1 of 2: amidophosphoribosyltransferase (EC 2.4.2.14). Genes: Esi_0125_0011 (D7FIZ2), Esi_0024_0138 (D8LJ89)
  5-phospho-beta-D-ribosylamine + L-glutamate + diphosphate = 5-phospho-alpha-D-ribose 1-diphosphate + L-glutamine + H2O [RHEA:14905]

Not placed at a step:
Other members. Genes: AIR (Esi_0117_0015, D7FI28), Esi_0220_0048 (D8LIP1), Esi_0031_0020 (D8LKS8), NCAIR (Esi_0005_0023, D8LNM3), Esi_0081_0020 (D8LT70)
